Prephenate biosynthesis in Stenotrophomonas maltophilia K279a

Class: Metabolic intermediate biosynthesis. Proteins placed by automatic annotation (unreviewed entries).

Sub-pathway: prephenate from chorismate
Step 1 of 1: chorismate mutase (EC 5.4.99.5); prephenate dehydratase (EC 4.2.1.51). Genes: pheA (Smlt3097, B2FKE9)
  chorismate = prephenate [RHEA:13897]
  prephenate + H(+) = 3-phenylpyruvate + CO2 + H2O [RHEA:21648]
